# Photosynthesis > photorespiration > aminotransferase activities > serine-glyoxylate transaminase

Organism: Gossypium hirsutum
Source: MapMan bin assignment (PLAZA 5.0)

Genes assigned to this bin (4):
Gohir.A05G070800 Gohir.D13G221100 Gohir.A13G217500 Gohir.D05G073700

Identifier: 1.3.3.2
Parent bin: Photosynthesis > photorespiration > aminotransferase activities
